A KEGG organism pathway
Organism: Polynucleobacter arcticus (Prokaryotes > Bacteria > Betaproteobacteria > Polynucleobacter)
The steps and any description are KEGG's general ones. This genome's genes are matched to them by orthology.

[Genes]
nth (DN92_07680): endonuclease III [K10773; EC 3.2.2.-, 4.2.99.18]
DN92_00710: uracil-DNA glycosylase [K03648; EC 3.2.2.27]
mutY (DN92_09765): A/G-specific adenine glycosylase [K03575; EC 3.2.2.31]
DN92_09770: formamidopyrimidine-DNA glycosylase [K10563; EC 3.2.2.23, 4.2.99.18]
DN92_05940: DNA-3-methyladenine glycosylase [K01247; EC 3.2.2.21]
DN92_05715: hypothetical protein [K21929; EC 3.2.2.27]
xth (DN92_06215): exodeoxyribonuclease III [K01142; EC 3.1.11.2]
xth (DN92_10240): exodeoxyribonuclease III [K01142; EC 3.1.11.2]
DN92_08870: DNA polymerase I [K02335; EC 2.7.7.7]
recJ (DN92_07550): single-stranded-DNA-specific exonuclease RecJ [K07462; EC 3.1.-.-]
ligA (DN92_07375): DNA ligase [K01972; EC 6.5.1.2]

Name of this pathway: Base excision repair - Polynucleobacter arcticus
KEGG pathway pard03410
Class: Genetic Information Processing > Replication and repair
